Organism: Dioscorea dumetorum
Source: MapMan bin assignment (PLAZA 5.0)

Genes assigned to this bin (5):
DDU063G0025, DDU044G0001, DDU063G0027, DDU059G0095, DDU059G0404

MapMan bin: Coenzyme metabolism > chlorophyll metabolism > chlorophyll biosynthesis > Mg-protoporphyrin IX monomethylester cyclase complex > catalytic component CRD1
Identifier: 7.13.1.3.1
Parent bin: Coenzyme metabolism > chlorophyll metabolism > chlorophyll biosynthesis > Mg-protoporphyrin IX monomethylester cyclase complex
